MapMan bin: Cytoskeleton organisation > microfilament network > actin polymerisation > fimbrin actin-crosslinking factor
Species: Musa acuminata
Database: MapMan bin assignment (PLAZA 5.0)
Identifier: 20.2.2.4
Parent bin: Cytoskeleton organisation > microfilament network > actin polymerisation

Genes assigned to this bin (6):
Ma03_g03750, Ma05_g27650, Ma06_g00410, Ma06_g05080, Ma07_g16670, Ma08_g00970
